Glyoxylate cycle in Saitoella complicata NRRL Y-17804

Class: Carbohydrate metabolism. Proteins placed by automatic annotation (unreviewed entries).

Sub-pathway: (S)-malate from isocitrate
Step 2 of 2: malate synthase (EC 2.3.3.9). Genes: G7K_2062-t1 (A0A0E9NDU0)
  glyoxylate + acetyl-CoA + H2O = (S)-malate + CoA + H(+) [RHEA:18181]
